Glutathione metabolism in Marivirga sericea

Class: Sulfur metabolism. Proteins placed by automatic annotation (unreviewed entries).

Member: glutathione gamma-glutamate hydrolase (EC 3.4.19.13); gamma-glutamyltransferase (EC 2.3.2.2). Genes: SAMN05661096_02364 (A0A1X7K3V1)
  an S-substituted glutathione + H2O = an S-substituted L-cysteinylglycine + L-glutamate [RHEA:59468]
  an N-terminal (5-L-glutamyl)-[peptide] + an alpha-amino acid = 5-L-glutamyl amino acid + an N-terminal L-alpha-aminoacyl-[peptide] [RHEA:23904]
  glutathione + H2O = L-cysteinylglycine + L-glutamate [RHEA:28807]
